# Lipid metabolism > fatty acid biosynthesis > plastidial fatty acid synthase (ptFAS) system > ketoacyl-ACP reductase (KAR)

Organism: Oryza sativa Kitaake
Source: MapMan bin assignment (PLAZA 5.0)

Genes assigned to this bin (3):
- OsKitaake04g099000
- OsKitaake02g179400
- OsKitaake12g081400

Identifier: 5.1.4.4
Parent bin: Lipid metabolism > fatty acid biosynthesis > plastidial fatty acid synthase (ptFAS) system
